FMN biosynthesis in Neoundibacterium parvum

Class: Cofactor biosynthesis. Proteins placed by automatic annotation (unreviewed entries).

Sub-pathway: FMN from riboflavin (ATP route)
Step 1 of 1: riboflavin kinase (EC 2.7.1.26); FAD synthase (EC 2.7.7.2). Genes: EJN92_21170 (A0A3S9HQE8)
  riboflavin + ATP = FMN + ADP + H(+) [RHEA:14357]
  FMN + ATP + H(+) = FAD + diphosphate [RHEA:17237]
